4 hydroxyphenylacetate catabolism in Cryobacterium roopkundense RuG17
Subsystem of EMBL GEMs Cryobacterium roopkundense RuG17, a genome-scale metabolic model of Cryobacterium roopkundense RuG17. It holds 7 reactions and 4 genes.
The model file names no subsystems; reactions are grouped by the subsystem or pathway that their identifiers have in BiGG, VMH, KEGG or MetaCyc, so a group may be only a fragment of its pathway.

1. 4 hydroxyphenylacetate 3 monooxygenase FADH2 (4HOXPACMOF), EC 1.14.14.9
   Flavin adenine dinucleotide reduced + O2 + 4-Hydroxyphenylacetate -> Flavin adenine dinucleotide oxidized + H2O + 3-4-Dihydroxyphenylacetate  (cytosol)
   Genes: WP_035837199.1

2. 3 4 dihydroxyphenylacetate 2 3 dioxygenase (DHPDO), EC 1.13.11.15
   O2 + 3-4-Dihydroxyphenylacetate -> H+ + 2-Hydroxy-5-carboxymethylmuconate-Semialdehyde  (cytosol)

3. 4 carboxy 2 hydroxymuconate 6 semialdehyde dehydrogenase (CMCMSAD), EC 1.2.1.60
   H2O + Nicotinamide adenine dinucleotide + 2-Hydroxy-5-carboxymethylmuconate-Semialdehyde -> 2 H+ + Nicotinamide adenine dinucleotide - reduced + 5-Carboxymethyl-2-hydroxymuconate  (cytosol)
   Genes: WP_052542557.1

4. 4 hydroxyphenylacetate 3 monooxygenase nadh (HPA3MO), EC 1.14.14.9
   H+ + Nicotinamide adenine dinucleotide - reduced + O2 + 4-Hydroxyphenylacetate -> H2O + Nicotinamide adenine dinucleotide + 3-4-Dihydroxyphenylacetate  (cytosol)
   Genes: WP_035837199.1

5. 5 carboxy 2 oxohept 3 enedioate decarboxylation (OPTCCL)
   H+ + 5-Carboxy-2-oxohept-3-enedioate -> CO2 + 2-Hydroxyhepta-2-4-dienedioate  (cytosol)
   Genes: WP_035836067.1 or WP_035838740.1

6. 2hh24dd hydratase (2HH24DDH)
   H2O + 2-Hydroxyhepta-2-4-dienedioate -> 4-Hydroxy-2-ketopimelate  (cytosol)

7. 4h2kpi Lyase (4H2KPILY), EC 4.1.2.52
   4-Hydroxy-2-ketopimelate -> Pyruvate + Succinic semialdehyde  (cytosol)